A KEGG organism pathway
Organism: Olea europaea var. sylvestris (wild olive) (Eukaryotes > Plants > Eudicots > Olive family)
Genes are placed on KEGG's reference pathway by orthology. The organism may not use every step.

Genes:
- 111393137: casein kinase II subunit beta-2-like [K03115]
- 111377751: casein kinase II subunit beta-2-like isoform X1 [K03115]
- 111383308: casein kinase II subunit beta-1-like [K03115]
- 111410898: casein kinase II subunit beta-1-like isoform X1 [K03115]
- 111376185: casein kinase II subunit beta-1-like isoform X1 [K03115]
- 111378471: casein kinase II subunit beta-1-like [K03115]
- 111383290: casein kinase II subunit beta-2 [K03115]
- 111389320: casein kinase II subunit alpha-2-like isoform X1 [K03097; EC 2.7.11.1]
- 111386069: casein kinase II subunit alpha-2 [K03097; EC 2.7.11.1]
- 111389124: casein kinase II subunit alpha-4, chloroplastic-like [K03097; EC 2.7.11.1]
- 111401380: casein kinase II subunit alpha-2-like isoform X1 [K03097; EC 2.7.11.1]
- 111400624: casein kinase II subunit alpha-4, chloroplastic [K03097; EC 2.7.11.1]
- 111366629: casein kinase II subunit alpha-4, chloroplastic-like [K03097; EC 2.7.11.1]
- 111377685: nucleolar protein 6 [K14544]
- 111400178: ribosomal RNA-processing protein 7 homolog A-like [K14545]
- 111408719: WD repeat-containing protein 43 [K14546]
- 111393397: WD repeat-containing protein 43 [K14546]
- 111376839: U3 small nucleolar RNA-associated protein 4-like [K14548]
- 111387386: U3 small nucleolar RNA-associated protein 4-like [K14548]
- 111388547: protein SLOW WALKER 1 [K14549]
- 111391876: uncharacterized protein At3g06530 isoform X1 [K14550]
- 111400690: LOW QUALITY PROTEIN: WD repeat-containing protein 75-like [K14552]
- 111378078: U3 small nucleolar RNA-associated protein 18 homolog [K14553]
- 111378087: U3 small nucleolar RNA-associated protein 18 homolog [K14553]
- 111383981: U3 small nucleolar RNA-associated protein 21 homolog isoform X1 [K14554]
- 111384794: U3 small nucleolar RNA-associated protein 21 homolog [K14554]
- 111405695: transducin beta-like protein 3 [K14555]
- 111396055: WD repeat-containing protein 3 [K14556]
- 111370688: U3 small nucleolar RNA-associated protein 6 homolog isoform X1 [K14557]
- 111400393: periodic tryptophan protein 2 [K14558]
- 111368105: U3 small nucleolar ribonucleoprotein protein MPP10-like [K14559]
- 111409929: U3 small nucleolar ribonucleoprotein protein IMP3-like [K14560]
- 111389003: U3 small nucleolar ribonucleoprotein protein IMP4 [K14561]
- 111373631: probable mediator of RNA polymerase II transcription subunit 36b isoform X1 [K14563; EC 2.1.1.-]
- 111373632: mediator of RNA polymerase II transcription subunit 36a-like [K14563; EC 2.1.1.-]
- 111388584: rRNA 2'-O-methyltransferase fibrillarin-like [K14563; EC 2.1.1.-]
- 111405319: nucleolar protein 56-like [K14564]
- 111390735: nucleolar protein 56-like [K14564]
- 111403302: probable nucleolar protein 5-2 [K14565]
- 111366236: NHP2-like protein 1 [K12845]
- 111379025: NHP2-like protein 1 [K12845]
- 111368943: NHP2-like protein 1 homolog [K12845]
- 111365845: NHP2-like protein 1 [K12845]
- 111378010: H/ACA ribonucleoprotein complex subunit 4-like [K11131; EC 5.4.99.-]
- 111370070: H/ACA ribonucleoprotein complex subunit 4-like [K11131; EC 5.4.99.-]
- 111365904: H/ACA ribonucleoprotein complex subunit 4-like [K11131; EC 5.4.99.-]
- 111397338: H/ACA ribonucleoprotein complex subunit 2-like protein [K11129]
- 111370607: putative H/ACA ribonucleoprotein complex subunit 1-like protein 1 [K11128]
- 111388989: H/ACA ribonucleoprotein complex subunit 1-like protein 2 isoform X1 [K11128]
- 111377100: H/ACA ribonucleoprotein complex subunit 3-like protein [K11130]
- 111402487: H/ACA ribonucleoprotein complex subunit 3-like protein [K11130]
- 111410379: rRNA-processing protein FCF1 homolog [K14566]
- 111372466: U3 small nucleolar RNA-associated protein 14 homolog A-like isoform X1 [K14567]
- 111399550: ribosomal RNA small subunit methyltransferase NEP1-like [K14568; EC 2.1.1.260]
- 111408237: ribosomal RNA small subunit methyltransferase NEP1-like [K14568; EC 2.1.1.260]
- 111398663: ribosome biogenesis protein BMS1 homolog [K14569]
- 111390399: RNA cytidine acetyltransferase 2-like [K14521; EC 2.3.1.-]
- 111408639: probable RNA 3'-terminal phosphate cyclase-like protein [K11108]
- 111369808: ribonucleases P/MRP protein subunit POP1 isoform X1 [K01164; EC 3.1.26.5]
- 111365751: uncharacterized protein LOC111365751 [K03538; EC 3.1.26.5]
- 111394079: probable ribonuclease P/MRP protein subunit POP5 [K03537; EC 3.1.26.5]
- 111405666: probable ribonuclease P/MRP protein subunit POP5 [K03537; EC 3.1.26.5]
- 111371366: uncharacterized protein LOC111371366 [K03539; EC 3.1.26.5]
- 111372282: small RNA degrading nuclease 5 [K14570; EC 3.1.-.-]
- 111408746: small RNA degrading nuclease 1-like [K14570; EC 3.1.-.-]
- 111368849: small RNA degrading nuclease 1-like isoform X1 [K14570; EC 3.1.-.-]
- 111393071: oligoribonuclease [K13288; EC 3.1.-.-]
- 111394153: 5'-3' exoribonuclease 3 [K12619; EC 3.1.13.-]
- 111409043: nucleolar GTP-binding protein 1 [K06943]
- 111403347: nucleolar GTP-binding protein 1-like [K06943]
- 111393464: nuclear/nucleolar GTPase 2-like isoform X1 [K14537]
- 111402522: nuclear/nucleolar GTPase 2 [K14537]
- 111378853: LOW QUALITY PROTEIN: guanine nucleotide-binding protein-like NSN1 [K14538]
- 111412349: cell division control protein 48 homolog C-like [K14571]
- 111370067: cell division control protein 48 homolog C-like [K14571]
- 111376199: cell division control protein 48 homolog C-like isoform X1 [K14571]
- 111405803: LOW QUALITY PROTEIN: midasin-like [K14572]
- 111406850: midasin [K14572]
- 111389268: RNA-binding protein 28 [K14573]
- 111368490: RNA-binding protein NOB1 isoform X1 [K11883]
- 111401464: GTP-binding nuclear protein Ran/TC4-like [K07936]
- 111382487: GTP-binding nuclear protein Ran-3 [K07936]
- 111377248: GTP-binding nuclear protein Ran-3-like [K07936]
- 111407569: GTP-binding nuclear protein Ran-A1 [K07936]
- 111383158: GTP-binding nuclear protein Ran-3-like [K07936]
- 111367763: protein EXPORTIN 1A isoform X1 [K14290]
- 111406621: protein EXPORTIN 1A-like [K14290]
- 111367758: 60S ribosomal export protein NMD3 [K07562]
- 111385886: 60S ribosomal export protein NMD3-like [K07562]
- 111367786: eukaryotic translation initiation factor 6-2 [K03264]
- 111373169: ribosome maturation protein SBDS [K14574]
- 111372284: ribosome maturation protein SBDS-like [K14574]
- 111405864: elongation factor-like GTPase 1 [K14536; EC 3.6.5.-]
- 111405860: GTPase LSG1-2-like [K14539; EC 3.6.1.-]
- 111393664: adenylate kinase isoenzyme 6 homolog [K18532; EC 2.7.4.3]
- 111385595: adenylate kinase isoenzyme 6 homolog [K18532; EC 2.7.4.3]
- 111372278: serine/threonine-protein kinase RIO1-like [K07178; EC 2.7.11.1]
- 111392011: serine/threonine-protein kinase rio2-like [K07179; EC 2.7.11.1]
- 111398499: serine/threonine-protein kinase rio2-like [K07179; EC 2.7.11.1]

Name of this pathway: Ribosome biogenesis in eukaryotes - Olea europaea var. sylvestris (wild olive)
KEGG pathway oeu03008
Class: Genetic Information Processing > Translation

Ribosomes are the cellular factories responsible for making proteins. In eukaryotes, ribosome biogenesis involves the production and correct assembly of four rRNAs and about 80 ribosomal proteins. It requires hundreds of factors not present in the mature particle. In the absence of these proteins, ribosome biogenesis is stalled and cell growth is terminated even under optimal growth conditions. The primary pre-rRNA transcript is assembled into the 90S pre-ribosome, which contains both 40S and 60S assembly factors. Within this complex, the pre-rRNA is cleaved. pre-60S ribosomes are subjected to several sequential processing steps in the nucleoplasm involving numerous assembly intermediates before it is exported to the cytoplasm and matured into the 60S ribosomal subunit. The pre-40S ribosome is matured to the small ribosomal subunit in the cytoplasm by cleavage.
